Organism: Schaalia odontolytica. Proteins placed by automatic annotation (unreviewed entries).

Sub-pathway: L-glutamate 5-semialdehyde from L-glutamate
Step 1 of 2: glutamate 5-kinase (EC 2.7.2.11). Genes: proB (APY09_08735, A0A0V8RRJ2), proB (NCTC9935_01536, A0A2X0VES7)
  L-glutamate + ATP = L-glutamyl 5-phosphate + ADP [RHEA:14877]
Step 2 of 2: glutamate-5-semialdehyde dehydrogenase (EC 1.2.1.41). Genes: proA (APY09_08730, A0A0V8RQZ6), proA (NCTC9935_01537, A0A2X0UFT7)
  L-glutamate 5-semialdehyde + phosphate + NADP(+) = L-glutamyl 5-phosphate + NADPH + H(+) [RHEA:19541]

Sub-pathway: L-proline from L-glutamate 5-semialdehyde
Step 1 of 1: pyrroline-5-carboxylate reductase (EC 1.5.1.2). Genes: proC (APY09_06420, A0A0V8RSM7), proC (NCTC9935_00370, A0A2X0VLN4)
  L-proline + NADP(+) = (S)-1-pyrroline-5-carboxylate + NADPH + 2 H(+) [RHEA:14109]
  L-proline + NAD(+) = (S)-1-pyrroline-5-carboxylate + NADH + 2 H(+) [RHEA:14105]

Pathway: L-proline biosynthesis (amino-acid biosynthesis) in Schaalia odontolytica.
